EMBL GEMs Microvirga vignae BR3299, a genome-scale metabolic model of Microvirga vignae BR3299: subsystems with one or two reactions
The model file names no subsystems; reactions are grouped by the subsystem or pathway that their identifiers have in BiGG, VMH, KEGG or MetaCyc, so a group may be only a fragment of its pathway.

- H+ [periplasm] + 3 Hydroxyphenylacetic acid [periplasm] -> H+ [cytosol] + 3 Hydroxyphenylacetic acid [cytosol]. HPA permease, encoded by WP_047187763.1.
- H+ + Nicotinamide adenine dinucleotide - reduced + O2 + 3 Hydroxyphenylacetic acid -> H2O + Nicotinamide adenine dinucleotide + 3-4-Dihydroxyphenylacetate in the cytosol. HPA monooxygenase (EC 1.14.14.9), encoded by WP_047189731.1 and WP_052954726.1.
Subsystem: Aromatic Acid Breakdown

- Coenzyme A + 3-Oxoadipyl-CoA -> Acetyl-CoA + Succinyl-CoA in the cytosol. 3-oxoadipyl-CoA thiolase (EC 2.3.1.174), encoded by WP_047187808.1 or WP_047191148.1.
Subsystem: Benzoate degradation

- 4-Aminobutanal + H2O + Nicotinamide adenine dinucleotide phosphate -> 4-Aminobutanoate + 2 H+ + Nicotinamide adenine dinucleotide phosphate - reduced in the cytosol. 4-Aminobutyraldehyde:NAD+ oxidoreductase (EC 1.2.1.3), encoded by WP_047190411.1.
Subsystem: Urea cycle and metabolism of amino groups

- ATP + Coenzyme A + Propionate (n-C3:0) -> AMP + Propanoyl-CoA + Diphosphate in the cytosol. Acetyl-CoA synthase (propionate) (EC 6.2.1.17), encoded by WP_047189215.1.
- Coenzyme A + Nicotinamide adenine dinucleotide + (S)-Methylmalonate semialdehyde -> CO2 + Nicotinamide adenine dinucleotide - reduced + Propanoyl-CoA in the cytosol. (S)-Methylmalonate semialdehyde:NAD+ oxidoreductase (CoA-propanoylating) (EC 1.2.1.27), no gene assigned.
Subsystem: Propanoate metabolism

- Acetyl phosphate + H2O -> Acetate + H+ + Phosphate in the cytosol. Acylphosphatase (2) (EC 3.6.1.7), encoded by WP_047192873.1.
Subsystem: Pyruvate Met

- DAMP + DATP <-> 2 DADP in the cytosol. Adenylate kinase (d form), encoded by WP_047186971.1.
- ATP + H+ + Sulfate -> Adenosine 5'-phosphosulfate + Diphosphate in the cytosol. Sulfate adenylyltransferase (EC 2.7.7.4), encoded by WP_047187543.1 and WP_047189339.1.
Subsystem: Nucleotides

- 5-amino-1-(5-phospho-D-ribosyl)imidazole + H2O -> 4-Amino-5-hydroxymethyl-2-methylpyrimidine + Glycolaldehyde + 0.5 O2 + Phosphate in the cytosol. 4 amino 5 hydroxymethyl 2 methylpyrimidine synthetase, encoded by WP_047189709.1.
Subsystem: Coenzymes and prosthetic groups

- 5-amino-1-(5-phospho-D-ribosyl)imidazole + CO2 <-> 5-amino-1-(5-phospho-D-ribosyl)imidazole-4-carboxylate + H+ in the cytosol. Phosphoribosylaminoimidazole carboxylase (EC 4.1.1.21), encoded by WP_047189219.1 and WP_084731129.1.
Subsystem: IMP Biosynthesis

- Nicotinamide adenine dinucleotide + Dihydrolipoamide -> H+ + Nicotinamide adenine dinucleotide - reduced + Lipoamide in the cytosol. Pyruvate dehydrogenase (dihydrolipoamide dehydrogenase) reversible (EC 1.8.1.4), encoded by WP_047190000.1 or WP_047190106.1 or WP_047192977.1.
- 2-Oxoglutarate + H+ + Lipoamide <-> CO2 + S Succinyldihydrolipoamide in the cytosol. Oxoglutarate dehydrogenase (lipoamide) (EC 1.2.4.2), encoded by WP_047190108.1.
Subsystem: TCA cycle

- L-Alanine + H2O + Nicotinamide adenine dinucleotide -> H+ + Nicotinamide adenine dinucleotide - reduced + Ammonium + Pyruvate in the cytosol. L-alanine dehydrogenase (EC 1.4.1.1), encoded by WP_047190063.1.
- N2-Acetyl-L-ornithine + L-Glutamate <-> N-Acetyl-L-glutamate + Ornithine in the cytosol. Ornithine transacetylase (EC 2.3.1.35), encoded by WP_047187819.1 or WP_047192344.1.
Subsystem: Amino Acid Metabolism

- 2-Oxoglutarate + D-Alanine <-> D-Glutamate + Pyruvate in the cytosol. D-alanine transaminase (EC 2.6.1.21), encoded by WP_047188780.1.
Subsystem: Stickland Reaction

- Hydrogen peroxide + Methanol -> Formaldehyde + 2 H2O in the cytosol. Peroxidase (multiple substrates) (EC 1.11.1.7), encoded by WP_047190549.1.
- Formaldehyde + H2O + Nicotinamide adenine dinucleotide -> Formate + 2 H+ + Nicotinamide adenine dinucleotide - reduced in the cytosol. Aldehyde dehydrogenase  formaldehyde  NAD (EC 1.2.1.46), encoded by WP_047187577.1 or WP_047190764.1.
Subsystem: Redox Metabolism

- Aminoacetaldehyde + H2O + Nicotinamide adenine dinucleotide -> Glycine + 2 H+ + Nicotinamide adenine dinucleotide - reduced in the cytosol. Aminoacetaldehyde oxidation, encoded by WP_047190411.1.
- Adenosine 5'-phosphosulfate + Reduced thioredoxin -> AMP + 2 H+ + Sulfite + Oxidized thioredoxin in the cytosol. Adenosine 5'-phosphosulfate reductase; (EC 1.8.4.10), encoded by WP_047187524.1.
Subsystem: Sulfur metabolism

- Betaine aldehyde + H2O + Nicotinamide adenine dinucleotide phosphate -> Glycine betaine + 2 H+ + Nicotinamide adenine dinucleotide phosphate - reduced in the cytosol. Betaine-aldehyde dehydrogenase (EC 1.2.1.8), encoded by WP_047187387.1 or WP_047190764.1 or WP_047191790.1.
Subsystem: Alternate Carbon and Nitrogen source, Amines and Polyamines Metabolism

- Choline + Flavin adenine dinucleotide oxidized -> Betaine aldehyde + Flavin adenine dinucleotide reduced in the cytosol. Choline dehydrogenase  FAD dependent (EC 1.1.99.1), encoded by WP_047192391.1.
Subsystem: Other function

- 2 H2O + Cyanophycin (multi-Larginyl-poli [L--aspartic acid]) polimer (n+2) -> L-Arginine + L-Aspartate + Cyanophycin (multi-Larginyl-poli [L--aspartic acid]) polimer (n) in the cytosol. Cyanophycinase, encoded by WP_047188026.1.
- L-Arginine + L-Aspartate + 2 ATP + Cyanophycin (multi-Larginyl-poli [L--aspartic acid]) polimer (n) -> 2 ADP + 2 H+ + 2 Phosphate + Cyanophycin (multi-Larginyl-poli [L--aspartic acid]) polimer (n+2) in the cytosol. Cyanophycin sinthetase, encoded by WP_047188204.1.
Subsystem: cyanophycin metabolism

- Dihydroneopterin -> Glycolaldehyde + 2 Amino 4 hydroxy 6 hydroxymethyl 7 8 dihydropteridine in the cytosol. Dihydroneopterin aldolase, encoded by WP_047189052.1 or WP_047189701.1.
- 4-Aminobenzoate + 2 Amino 4 hydroxy 6 hydroxymethyl 7 8 dihydropteridine -> Dihydropteroate + H2O in the cytosol. Dihydropteroate synthase, encoded by WP_047189051.1.
Subsystem: Folate biosynthesis

- GTP + 3 H2O -> Formate + 2 H+ + Diphosphate + 2 5 Diamino 6 hydroxy 4 5 phosphoribosylamino pyrimidine in the cytosol. GTP cyclohydrolase II, encoded by WP_047187083.1 or WP_047188928.1.
- H+ + H2O + 2 5 Diamino 6 hydroxy 4 5 phosphoribosylamino pyrimidine -> 5-Amino-6-(5'-phosphoribosylamino)uracil + Ammonium in the cytosol. Diaminohydroxyphosphoribosylaminopyrimidine deaminase, no gene assigned.
Subsystem: Riboflavin metabolism

- Formate + Nicotinamide adenine dinucleotide -> CO2 + Nicotinamide adenine dinucleotide - reduced in the cytosol. Formate dehydrogenase (EC 1.2.1.2), encoded by WP_047191660.1 and WP_047191662.1 and WP_047191663.1 and WP_047191665.1.
Subsystem: Methane metabolism

- D-Galactarate [extracellular space] + H+ [extracellular space] <-> D-Galactarate [cytosol] + H+ [cytosol]. D-galactarte transport via proton symport, reversible, no gene assigned.
- H+ [extracellular space] + Phenylpropanoate [extracellular space] <-> H+ [cytosol] + Phenylpropanoate [cytosol]. 3-phenylpropionate transport via proton symport, reversible, encoded by WP_047191970.1.
Subsystem: Putative Transporters

- 5,6,7,8-Tetrahydrofolate + S Aminomethyldihydrolipoylprotein -> 5,10-Methylenetetrahydrofolate + Ammonium + Dihydrolipolprotein in the cytosol. Glycine cleavage complex (EC 2.1.2.10), no gene assigned.
Subsystem: One carbon pool by folate

- H2O + Tryptophanyl-beta-D-glucuronide -> D-Glucuronate + H+ + L-Tryptophan in the cytosol. Beta-glucuronidase (tryptophanyl), encoded by WP_047190050.1.
- L-Tryptophan + UDP-D-glucuronate <-> UDP + Tryptophanyl-beta-D-glucuronide in the cytosol. Glucuronosyltransferase (tryptophanyl), no gene assigned.
Subsystem: Galactose metabolism

- Glyoxylate + H+ + Nicotinamide adenine dinucleotide - reduced -> Glycolate + Nicotinamide adenine dinucleotide in the cytosol. Glycolate dehydrogenase (NAD) (EC 1.1.1.79), encoded by WP_047187955.1 or WP_047190341.1 or WP_047191357.1.
- Glyoxylate + H+ + Nicotinamide adenine dinucleotide phosphate - reduced -> Glycolate + Nicotinamide adenine dinucleotide phosphate in the cytosol. Glycolate dehydrogenase (NADP) (EC 1.1.1.79), encoded by WP_047187955.1 or WP_047191357.1.
Subsystem: Glyoxylate Metabolism

- (R)-S-Lactoylglutathione <-> Reduced glutathione + Methylglyoxal in the cytosol. Glyoxalase I; Ni-dependent (EC 4.4.1.5), encoded by WP_047191865.1.
Subsystem: Calvin cycle/Pentose phosphate pathway

- Guanosine + H2O -> Guanine + D-Ribose in the cytosol. Gnnuc (EC 3.2.2.8), encoded by WP_047190934.1.
Subsystem: Purine metabolism

- CO2 + H2O <-> H+ + Bicarbonate in the cytosol. HCO3 equilibration reaction (EC 4.2.1.1), encoded by WP_047190203.1 or WP_084731546.1 (can also be spontaneous).
Subsystem: Butanoate metabolism

- Isocitrate + Nicotinamide adenine dinucleotide <-> 2-Oxoglutarate + CO2 + Nicotinamide adenine dinucleotide - reduced in the cytosol. Isocitrate dehydrogenase (NAD) (EC 1.1.1.41), encoded by WP_047191442.1.
Subsystem: Citrate cycle (TCA cycle)

- Acetyl-CoA + 20 H+ + 7 Malonyl-CoA + 14 Nicotinamide adenine dinucleotide phosphate - reduced -> 7 CO2 + 8 Coenzyme A + 6 H2O + Hexadecanoate (n-C16:0) + 14 Nicotinamide adenine dinucleotide phosphate in the cytosol. B-ketoacyl synthetase (palmitate, n-C16:0) (EC 2.3.1.85), encoded by WP_047187192.1 and WP_047191776.1.
Subsystem: Fatty acid elongation

- Potassium [cytosol] + H+ [extracellular space] -> H+ [cytosol] + Potassium [extracellular space]. Potassium transport out via proton antiport, encoded by WP_047192847.1 or WP_047192849.1 or WP_047192851.1 or WP_047192852.1.
Subsystem: Channel-type facilitator

- H2O + Maltose -> 2 D-Glucose in the cytosol. Alpha glucosidase (EC 3.2.1.20), encoded by WP_047187377.1.
Subsystem: Starch and sucrose metabolism

- 2-C-methyl-D-erythritol 2,4-cyclodiphosphate + Nicotinamide adenine dinucleotide phosphate - reduced -> 1-hydroxy-2-methyl-2-(E)-butenyl 4-diphosphate + H2O + Nicotinamide adenine dinucleotide phosphate in the cytosol. 2C-methyl-D-erythritol 2,4 cyclodiphosphate dehydratase, encoded by WP_047187801.1.
Subsystem: Terpenoid backbone biosynthesis

- D-Glucose 6-phosphate -> 1D-myo-Inositol 1-phosphate in the cytosol. Myo Inositol 1 phosphate synthase (EC 5.5.1.4), encoded by WP_047187386.1 or WP_047187566.1 or WP_047189583.1.
Subsystem: Inositol phosphate metabolism

- Coenzyme A + Nicotinamide adenine dinucleotide + Propanal <-> H+ + Nicotinamide adenine dinucleotide - reduced + Propanoyl-CoA in the cytosol. Methylmalonate-semialdehyde dehydrogenase (propanol) (EC 1.2.1.87), encoded by WP_047187044.1.
Subsystem: 1 2 Propanediol Catabolism

- Coenzyme A + Malonate semialdehyde + Nicotinamide adenine dinucleotide -> Acetyl-CoA + CO2 + Nicotinamide adenine dinucleotide - reduced in the cytosol. Methylmalonate-semialdehyde dehydrogenase (malonic semialdehyde) (EC 1.2.1.27), encoded by WP_047187044.1.
Subsystem: Inositol Metabolism

- Flavin adenine dinucleotide reduced + 2 Nicotinamide adenine dinucleotide + Ferredoxin (reduced form 4:2) <-> Flavin adenine dinucleotide oxidized + 2 Nicotinamide adenine dinucleotide - reduced + Ferredoxin (oxidized form 4:2) in the cytosol. NAD:FAD oxidoreductase, encoded by WP_047192832.1 and WP_047192835.1.
Subsystem: Energy Metabolism

- H+ + Ammonia <-> Ammonium in the cytosol. Ammomnium proton dissociation, spontaneous (no gene).
Subsystem: Other

- ATP + H2O -> ADP + H+ + Phosphate in the cytosol. Nucleoside-triphosphatase (ATP) (EC 3.6.4.9), encoded by WP_047187322.1 or WP_047188466.1.
- ATP + H2O -> ADP + H+ + Phosphate in the cytosol. ATP maintenance requirement (EC 3.6.1.15, 3.6.1.3, 3.6.1.5), spontaneous (no gene).
Subsystem: Biomass and maintenance functions

- ATP + 2 H2O + 5-Oxoproline -> ADP + L-Glutamate + H+ + Phosphate in the cytosol. 5-Oxoproline amidohydrolase (ATP-hydrolysing) (ir) (EC 3.5.2.9), encoded by WP_047191384.1 or WP_047191401.1.
Subsystem: Glutathione metabolism

- ATP [cytosol] + H2O [cytosol] + Ornithine [extracellular space] -> ADP [cytosol] + H+ [cytosol] + Ornithine [cytosol] + Phosphate [cytosol]. Ornithine transport via ABC system (EC 3.6.3.21), encoded by WP_047188091.1 and WP_047188827.1 and WP_047188829.1 and WP_047188830.1.
Subsystem: ORN transport

- H+ + Pyruvate + Lipoamide -> CO2 + S-Acetyldihydrolipoamide in the cytosol. Pyruvate dehydrogenase (lipoamide) (EC 1.2.4.1), encoded by WP_047190000.1.
- Coenzyme A + S-Acetyldihydrolipoamide <-> Acetyl-CoA + Dihydrolipoamide in the cytosol. Pyruvate dehydrogenase (dihydrolipoamide) reversible (EC 2.3.1.12), no gene assigned.
Subsystem: Gluconeogenesis

- ATP + Diphosphate -> ADP + Inorganic triphosphate in the cytosol. Polyphosphate kinase, encoded by WP_047190864.1 or WP_047191993.1.
- ATP + Phosphate -> ADP + Diphosphate in the cytosol. Polyphosphate kinase, encoded by WP_047191993.1.
Subsystem: Respiration

- O2 + Pyridoxine -> Hydrogen peroxide + Pyridoxal in the cytosol. Pyridoxine oxidase (EC 1.4.3.5), encoded by WP_047188936.1 or WP_047189010.1.
Subsystem: Vitamin B6 metabolism

- Phosphoenolpyruvate [cytosol] + D-Sorbitol [extracellular space] -> Pyruvate [cytosol] + D-Sorbitol 6-phosphate [cytosol]. D-sorbitol transport via PEP:Pyr PTS, no gene assigned.
Subsystem: PEP-dependent transporter

- H+ [extracellular space] + D-Sorbitol [extracellular space] -> H+ [cytosol] + D-Sorbitol [cytosol]. D sorbitol transport in via proton symport, no gene assigned.
Subsystem: Secondary transporters

- Fe2+ + Sirohydrochlorin 2 -> 2 H+ + Siroheme in the cytosol. SHCHF2, encoded by WP_047189728.1.
Subsystem: Cofactor Metabolism

- H+ + Nicotinamide adenine dinucleotide phosphate - reduced + Succinyl-CoA <-> Coenzyme A + Nicotinamide adenine dinucleotide phosphate + Succinic semialdehyde in the cytosol. Succinyl-coA reductase (NADPH) (EC 1.2.1.76), encoded by WP_047188811.1.
Subsystem: Oxidoreduction of electron transfer metabolites

- ATP [cytosol] + H2O [cytosol] + Succinate [extracellular space] -> ADP [cytosol] + H+ [cytosol] + Phosphate [cytosol] + Succinate [cytosol]. Succinate transport via ABC system, encoded by WP_047190988.1.
Subsystem: SUCC transport

- ATP [cytosol] + H2O [cytosol] + Sucrose [extracellular space] -> ADP [cytosol] + H+ [cytosol] + Phosphate [cytosol] + Sucrose [cytosol]. Sucrose transport in via ABC transport, no gene assigned.
Subsystem: SUC transport

- DTDP-L-rhamnose + Nicotinamide adenine dinucleotide phosphate <-> DTDP-4-dehydro-6-deoxy-L-mannose + H+ + Nicotinamide adenine dinucleotide phosphate - reduced in the cytosol. DTDP-4-dehydrorhamnose reductase (EC 1.1.1.133), encoded by WP_084731327.1.
Subsystem: Lipopolysaccharide biosynthesis

- Hydrogen peroxide + Reduced thioredoxin -> 2 H2O + Oxidized thioredoxin in the cytosol. Hydrogen peroxide reductase (thioredoxin) (EC 1.11.1.16), encoded by (WP_047188131.1 and WP_047189114.1) or (WP_047189114.1 and WP_047190197.1).
Subsystem: Cofactor and Prosthetic Group Metabolism

- H2O + Thiamin -> 4-Amino-5-hydroxymethyl-2-methylpyrimidine + 4-Methyl-5-(2-hydroxyethyl)-thiazole + H+ in the cytosol. Thiaminase (EC 3.5.99.2), no gene assigned.
Subsystem: Thiamine metabolism

- 2-Oxoglutarate + L-Tryptophan <-> L-Glutamate + Indolepyruvate in the cytosol. Tryptophan transaminase (EC 2.6.1.27), encoded by WP_047187114.1 or WP_047189724.1 or WP_047190951.1 or WP_047191937.1 or WP_047192418.1 or WP_047192780.1.
Subsystem: Tryptophan metabolism

- H2O + UDP-N-acetyl-D-glucosamine -> N-Acetyl-D-mannosamine + H+ + UDP in the cytosol. UDP-N-acetyl-D-glucosamine 2-epimerase (Hydrolysis) (EC 5.1.3.7), encoded by WP_047188558.1.
Subsystem: Aminosugar metabolism

- ATP [cytosol] + H2O [cytosol] + Urea [periplasm] -> ADP [cytosol] + H+ [cytosol] + Phosphate [cytosol] + Urea [cytosol]. Urea transport via ABC system (periplasm), encoded by WP_047190422.1 and WP_047190423.1 and WP_047190450.1 and WP_047190458.1 and WP_047190459.1.
Subsystem: Transport, ABC system